Target: A0A0G2K126
Organism: Rattus norvegicus (translated from human by orthology)
Evidence: text mining, prediction, high-throughput screens or automatic expansion of pathway diagrams; not curated as such by hand
Identifier: A0A0G2K126

Text-mined or predicted regulation:
- Transcription factors without a cited paper, each regulates transcription of A0A0G2K126: A0A8I5ZMQ8 [ENCODE-proximal, PAZAR, DoRothEA confidence D]; A6IHU9, Egr1, Foxa1, Gata3, Hnf4a, Tfap2c, Tp53 [PAZAR, DoRothEA confidence D]; Pax6 [ReMap, DoRothEA confidence D]